Organism: Homo sapiens

Predicted complexes listed under this subunit:
[this subunit], ADORA2B [hu.MAP3]

Subunit: MPZL2